# Butanoate metabolism - Photobacterium profundum
KEGG pathway ppr00650
Organism: Photobacterium profundum (Prokaryotes > Bacteria > other Gammaproteobacteria > Photobacterium)
Projected from a reference pathway through KEGG orthologs, so not all of it need apply to this organism.
Class: Metabolism > Carbohydrate metabolism

Reactions
  Acetyl-CoA <=> Acetoacetyl-CoA. 2 Acetyl-CoA <=> CoA + Acetoacetyl-CoA (R00238, EC 2.3.1.9). Catalysed by acetyl-CoA C-acetyltransferase: PA3925 (PBPRB1112), SPYM3_13 (PBPRB1840).
  (S)-3-Hydroxy-3-methylglutaryl-CoA => Acetoacetate + Acetyl-CoA. (S)-3-Hydroxy-3-methylglutaryl-CoA <=> Acetyl-CoA + Acetoacetate (R01360, EC 4.1.3.4). Catalysed by hydroxymethylglutaryl-CoA lyase: CBU0520 (PBPRB1119).
  Succinate semialdehyde => Succinate. Succinate semialdehyde + NAD+ + H2O <=> Succinate + NADH + H+ (R00713, EC 1.2.1.16). Catalysed by succinate-semialdehyde dehydrogenase / glutarate-semialdehyde dehydrogenase: PA0265 (PBPRB0638).
  Succinate semialdehyde => Succinate. Succinate semialdehyde + NADP+ + H2O <=> Succinate + NADPH + H+ (R00714, EC 1.2.1.16, 1.2.1.79). Catalysed by succinate-semialdehyde dehydrogenase / glutarate-semialdehyde dehydrogenase: PA0265.
  Acetoacetate => Acetoacetyl-CoA. ATP + Acetoacetate + CoA <=> AMP + Diphosphate + Acetoacetyl-CoA (R01357, EC 6.2.1.16). Catalysed by acetoacetyl-CoA synthetase: MLR6539 (PBPRB1168).
  Succinate <=> Fumarate. Quinone + Succinate <=> Hydroquinone + Fumarate (R02164, EC 1.3.5.1). Catalysed by succinate dehydrogenase flavoprotein subunit: YPO1111 (PBPRA1046); succinate dehydrogenase iron-sulfur subunit: STY0778 (PBPRA1047); succinate dehydrogenase cytochrome b subunit: Y3071 (PBPRA1044); succinate dehydrogenase membrane anchor subunit: YPO1110 (PBPRA1045); succinate dehydrogenase flavoprotein subunit: S4577 (PBPRA3378); succinate dehydrogenase iron-sulfur subunit: T4394 (PBPRA3379); succinate dehydrogenase subunit C: FRDC (PBPRA3380); succinate dehydrogenase subunit D: VV3100 (PBPRA3381).
  Pyruvate => Acetyl-CoA. Acetyl-CoA + Formate <=> CoA + Pyruvate (R00212, EC 2.3.1.54). Catalysed by formate C-acetyltransferase: YPO1383 (PBPRA2750).
  Pyruvate => (S)-2-Acetolactate. (S)-2-Acetolactate + CO2 <=> 2 Pyruvate (R00226, EC 2.2.1.6). Catalysed by acetolactate synthase I/II/III large subunit: ILVI (PBPRA0425), ILVG_1 (PBPRA3593); acetolactate synthase I/III small subunit: S0075 (PBPRA0426).
  Diacetyl => (S)-Acetoin. Diacetyl + NADH + H+ <=> (S)-Acetoin + NAD+ (R09078, EC 1.1.1.304). Catalysed by meso-butanediol dehydrogenase / (S,S)-butanediol dehydrogenase / diacetyl reductase: BRA0777 (PBPRB1667).
  (S)-Acetoin <=> (S,S)-Butane-2,3-diol. (S,S)-Butane-2,3-diol + NAD+ <=> (S)-Acetoin + NADH + H+ (R03707, EC 1.1.1.76). Catalysed by meso-butanediol dehydrogenase / (S,S)-butanediol dehydrogenase / diacetyl reductase: BRA0777.
  Pyruvate => Acetyl-CoA. 2 Reduced ferredoxin + Acetyl-CoA + CO2 + 2 H+ <=> 2 Oxidized ferredoxin + Pyruvate + CoA (R01196, EC 1.2.7.1). Catalysed by pyruvate-ferredoxin/flavodoxin oxidoreductase: ECS2000 (PBPRA1988).
  Butanal => Butanoyl-CoA. Butanal + CoA + NAD+ <=> Butanoyl-CoA + NADH + H+ (R01172, EC 1.2.1.10). Catalysed by acetaldehyde dehydrogenase / alcohol dehydrogenase: ADHE (PBPRA1103).
  Crotonoyl-CoA => Butanoyl-CoA. Butanoyl-CoA + NAD+ <=> Crotonoyl-CoA + NADH + H+ (R01171, EC 1.3.1.44). Catalysed by enoyl-[acyl-carrier protein] reductase / trans-2-enoyl-CoA reductase (NAD+): PD1032 (PBPRA2423), XCC0115 (PBPRA2527).
  Crotonoyl-CoA <=> (S)-3-Hydroxybutanoyl-CoA. (S)-3-Hydroxybutanoyl-CoA <=> Crotonoyl-CoA + H2O (R03026, EC 4.2.1.17). Catalysed by 3-hydroxyacyl-CoA dehydrogenase / enoyl-CoA hydratase / 3-hydroxybutyryl-CoA epimerase: C2886 (PBPRA0962); 3-hydroxyacyl-CoA dehydrogenase / enoyl-CoA hydratase / 3-hydroxybutyryl-CoA epimerase / enoyl-CoA isomerase: C4793 (PBPRA0064).
  (S)-3-Hydroxybutanoyl-CoA <=> Acetoacetyl-CoA. (S)-3-Hydroxybutanoyl-CoA + NAD+ <=> Acetoacetyl-CoA + NADH + H+ (R01975, EC 1.1.1.35). Catalysed by 3-hydroxyacyl-CoA dehydrogenase / enoyl-CoA hydratase / 3-hydroxybutyryl-CoA epimerase: C2886; 3-hydroxyacyl-CoA dehydrogenase / enoyl-CoA hydratase / 3-hydroxybutyryl-CoA epimerase / enoyl-CoA isomerase: C4793.
  (S)-3-Hydroxybutanoyl-CoA <=> (R)-3-Hydroxybutanoyl-CoA (R03276, EC 5.1.2.3). Catalysed by 3-hydroxyacyl-CoA dehydrogenase / enoyl-CoA hydratase / 3-hydroxybutyryl-CoA epimerase: C2886; 3-hydroxyacyl-CoA dehydrogenase / enoyl-CoA hydratase / 3-hydroxybutyryl-CoA epimerase / enoyl-CoA isomerase: C4793.
  (R)-3-Hydroxybutanoyl-CoA <=> Acetoacetyl-CoA. (R)-3-Hydroxybutanoyl-CoA + NADP+ <=> Acetoacetyl-CoA + NADPH + H+ (R01977, EC 1.1.1.36). Catalysed by acetoacetyl-CoA reductase: XCC2294 (PBPRB0350), PHBB (PBPRB1841).
  (R)-3-Hydroxybutanoyl-CoA <=> Poly-beta-hydroxybutyrate. n (R)-3-Hydroxybutanoyl-CoA <=> Poly-beta-hydroxybutyrate + n CoA (R04254, EC 2.3.1.304). Catalysed by poly[(R)-3-hydroxyalkanoate] polymerase subunit PhaC: PHAC (PBPRB0352), PHAC (PBPRB1838).
  Glutaconyl-1-CoA => Crotonoyl-CoA. Glutaconyl-1-CoA <=> Crotonoyl-CoA + CO2 (R03028, EC 1.3.8.6, 7.2.4.5). Catalysed by carboxybiotin decarboxylase: T3266 (PBPRA2299), T3266 (PBPRA3050).
  meso-2,3-Butanediol <=> (R)-Acetoin. meso-2,3-Butanediol + NAD+ <=> (R)-Acetoin + NADH + H+ (R10505, EC 1.1.1.-). Catalysed by meso-butanediol dehydrogenase / (S,S)-butanediol dehydrogenase / diacetyl reductase: BRA0777.

Compounds on the reference map, across all species
Pyruvate; Acetyl-CoA; L-Glutamate; 2-Oxoglutarate; Succinate; Succinyl-CoA; Fumarate; Methanol; Butanoyl-CoA; Acetoacetate; Acetone; Succinate semialdehyde; Butanoic acid; Acetoacetyl-CoA; 4-Aminobutanoate; (S)-3-Hydroxy-3-methylglutaryl-CoA; (R)-Malate; Diacetyl; (R)-Acetoin; Crotonoyl-CoA; 4-Hydroxybutanoic acid; (R)-3-Hydroxybutanoate; (S)-3-Hydroxybutanoyl-CoA; Maleic acid; Butanal; (S)-Acetoin; Propan-2-ol; Vinylacetyl-CoA; Glutaconyl-1-CoA; Butanoylphosphate; 2-Hydroxyglutarate; (R,R)-Butane-2,3-diol; (S,S)-Butane-2,3-diol; 2-Hydroxyglutaryl-CoA; (R)-3-Hydroxybutanoyl-CoA; (R)-3-((R)-3-Hydroxybutanoyloxy)butanoate; (S)-2-Acetolactate; 1-Butanol; Poly-beta-hydroxybutyrate; 3-Butynoate; 3-Butyn-1-al; 3-Butyn-1-ol; 4-Hydroxybutyryl-CoA; Methyl acetate; meso-2,3-Butanediol; Propane; Butane

Related pathways
  Glycolysis / Gluconeogenesis; Citrate cycle (TCA cycle); Alanine, aspartate and glutamate metabolism; Arginine and proline metabolism; Pyruvate metabolism; Vitamin B6 metabolism
